Cytochrome P450 2J2 (Cytochrome P450 2J6, Cyp2j6, UniProt O54750)

Organism: Mus musculus
EC: 1.14.14.1

Reactions catalysed
Arachidonic acid + Oxygen => 19(S)-HETE + Water